Leucine biosynthesis

Organism: Oryza meridionalis
Source: Plant Reactome R-OME-1119540; GO: L-leucine biosynthetic process (GO:0009098)

Inferred computationally, by protein orthology, from the curated rice pathway; names of forms and residue numbers follow that pathway's proteins.

Part of: Amino acid biosynthesis

Steps, following the curated links (steps without a link are placed after those that make their inputs):

Reaction 1: 2-isopropylmalate synthase
Inputs: KIV + Ac-CoA + H2O
Outputs: 2-isopropylmalate + CoA-SH
Location: cytosol
Catalyst: OMERI12G01270, 2-isopropylmalate synthase activity (EC 2.3.3.13)
Where:
  KIV = 3-methyl-2-oxobutanoate
  Ac-CoA = acetyl-CoA(4-)
  2-isopropylmalate = (2S)-2-isopropylmalate(2-)
  CoA-SH = coenzyme A(4-)
Followed by: step 2

Reaction 2: 3-isopropylmalate dehydratase
Inputs: 2-isopropylmalate
Outputs: 3-isopropylmalate
Location: cytosol
Catalyst: 3-isopropylmalate dehydratase, 3-isopropylmalate dehydratase activity (EC 4.2.1.33)
Where:
  3-isopropylmalate = (2R,3S)-3-isopropylmalate(2-)
  3-isopropylmalate dehydratase = any of OMERI03G02880, OMERI06G14940, OMERI02G02630, OMERI02G25790
Followed by: step 3

Reaction 3: 3-isopropylmalate dehydrogenase
Inputs: 3-isopropylmalate + NAD+
Outputs: 2-isopropyl-3-oxosuccinate + NADH + H+
Location: cytosol
Catalyst: 3-isopropylmalate dehydrogenase [mitochondrial matrix], 3-isopropylmalate dehydrogenase activity (EC 1.1.1.85)
Where:
  2-isopropyl-3-oxosuccinate = (2S)-2-isopropyl-3-oxosuccinate(2-)
  3-isopropylmalate dehydrogenase = any of OMERI01G02080, OMERI01G11020, OMERI02G22280

Reaction 4: Branched-chain amino acid aminotransferase
Inputs: KIC + L-Glu
Outputs: L-Leu + 2OG
Location: cytosol
Catalyst: branched-chain-amino-acid transaminase, branched-chain-amino-acid:2-oxoglutarate transaminase activity (EC 2.6.1.42)
Where:
  KIC = 4-methyl-2-oxopentanoate
  L-Glu = L-glutamate(1-)
  L-Leu = L-leucine zwitterion
  2OG = 2-oxoglutarate(2-)
  branched-chain-amino-acid transaminase = any of OMERI10G14280, OMERI04G17910, OMERI03G00150

Genes (11): OMERI01G02080, OMERI01G11020, OMERI02G02630, OMERI02G22280, OMERI02G25790, OMERI03G00150, OMERI03G02880, OMERI04G17910, OMERI06G14940, OMERI10G14280, OMERI12G01270